One subsystem of Gut microbiome atlas model msp_1359, a genome-scale metabolic model of unclassified Clostridiales 2 (metagenomic species pangenome msp_1359): 9 reactions.
The model file names no subsystems; reactions are grouped by the subsystem or pathway that their identifiers have in BiGG, VMH, KEGG or MetaCyc, so a group may be only a fragment of its pathway.

- H2O + CELB -> 2 beta-D-Glucose in the cytosol. beta-D-Glucoside glucohydrolase (EC 3.2.1.21), no gene assigned.
- H2O + CELB -> 2 D-Glucose in the cytosol. 1,4-beta-D-Glucan glucohydrolase (EC 3.2.1.74, 3.2.1.21), no gene assigned.
- Maltose + Amylotriose <-> D-Glucose + Maltotetraose in the cytosol. Amylomaltase (maltotriose) (EC 2.4.1.25), no gene assigned.
- Maltose + Maltotetraose <-> D-Glucose + Maltopentaose in the cytosol. Amylomaltase (maltotetraose) (EC 2.4.1.25), no gene assigned.
- Maltose + Maltopentaose <-> D-Glucose + Maltohexaose in the cytosol. Amylomaltase (maltopentaose) (EC 2.4.1.25), no gene assigned.
- Phosphate + H+ + Starch <-> Glucose-1-phosphate + Amylose in the cytosol. 1,4-alpha-D-Glucan:orthophosphate alpha-D-glucosyltransferase (EC 2.4.1.1), no gene assigned.
- ATP + Glucose-1-phosphate <-> PPi + ADPglucose in the cytosol. ATP:alpha-D-glucose-1-phosphate adenyltransferase (EC 2.7.7.27), no gene assigned.
- H2O + D-Glucoside -> D-Glucose + ROH in the cytosol. D-Glucoside glucohydrolase (EC 3.2.1.21), no gene assigned.
- Starch -> 4 D-Glucose + Maltose in the cytosol. 1,4-alpha-D-Glucan maltohydrolase (EC 3.2.1.2), no gene assigned.

Subsystem: Starch and sucrose metabolism